Selenocysteinyl-tRNA(Sec) biosynthesis in Caldicellulosiruptor hydrothermalis 108

Class: Aminoacyl-tRNA biosynthesis. Proteins placed by automatic annotation (unreviewed entries).

Sub-pathway: L-seryl-tRNA(Sec) from L-serine and tRNA(Sec)
Step 1 of 1: serine--tRNA ligase (EC 6.1.1.11). Genes: serS (Calhy_1818, E4QD35)
  tRNA(Sec) + L-serine + ATP = L-seryl-tRNA(Sec) + AMP + diphosphate + H(+) [RHEA:42580]
  tRNA(Ser) + L-serine + ATP = L-seryl-tRNA(Ser) + AMP + diphosphate + H(+) [RHEA:12292]
